UMP biosynthesis via salvage pathway in Paracoccus litorisediminis

Class: Pyrimidine metabolism. Proteins placed by automatic annotation (unreviewed entries).

Sub-pathway: UMP from uracil
Step 1 of 1: uracil phosphoribosyltransferase (EC 2.4.2.9). Genes: upp (GL300_03180, A0A844HKH3)
  UMP + diphosphate = 5-phospho-alpha-D-ribose 1-diphosphate + uracil [RHEA:13017]
